A KEGG organism pathway
Organism: Brooklawnia propionicigenes (Prokaryotes > Bacteria > Actinomycetota > Brooklawnia)
Projected from a reference pathway through KEGG orthologs, so not all of it need apply to this organism.

[Reactions]
* D-Glucose 1-phosphate => dTDP-glucose. dTTP + D-Glucose 1-phosphate <=> Diphosphate + dTDP-glucose (R02328, EC 2.7.7.24). Catalysed by glucose-1-phosphate thymidylyltransferase: rfbA (brsh051_18690).
* dTDP-glucose => dTDP-4-oxo-6-deoxy-D-glucose. dTDP-glucose <=> dTDP-4-oxo-6-deoxy-D-glucose + H2O (R06513, EC 4.2.1.46). Catalysed by dTDP-glucose 4,6-dehydratase: rfbB_1 (brsh051_14000), rfbB_2 (brsh051_18700).

Name of this pathway: Acarbose and validamycin biosynthesis - Brooklawnia propionicigenes
KEGG pathway broo00525
Class: Metabolism > Biosynthesis of other secondary metabolites
